Streptomycin biosynthesis in Mycolicibacterium smegmatis MC2 155
Subsystem of KBase model GCF_000015005.1, a genome-scale metabolic model of Mycolicibacterium smegmatis MC2 155. It holds 6 reactions and 9 genes.
The model file names no subsystems; reactions are grouped by the subsystem or pathway that their identifiers have in BiGG, VMH, KEGG or MetaCyc, so a group may be only a fragment of its pathway.

reaction | equation | compartment | EC | gene rule | PMID
rxn01675_c0: dTTP:alpha-D-glucose-1-phosphate thymidylyltransferase | Glucose-1-phosphate + TTP ⇌ PPi + dTDPglucose | cytosol | 2.7.7.24 | MSMEG_0384 and MSMEG_5983 | -
rxn01997_c0: dTDPglucose 4,6-hydro-lyase | dTDPglucose → H2O + dTDP-4-oxo-6-deoxy-D-glucose | cytosol | 4.2.1.46 | MSMEG_1512 | -
rxn02000_c0: dTDP-4-dehydro-6-deoxy-D-glucose 3,5-epimerase | dTDP-4-oxo-6-deoxy-D-glucose ⇌ dTDP-4-oxo-L-rhamnose | cytosol | 5.1.3.13 | MSMEG_5977 and MSMEG_1510 | -
rxn02003_c0: dTDP-6-deoxy-L-mannose:NADP+ 4-oxidoreductase | NADP + dTDP-rhamnose ⇌ NADPH + H+ + dTDP-4-oxo-L-rhamnose | cytosol | 1.1.1.133 | MSMEG_1825 | -
rxn00883_c0: 1D-myo-Inositol 3-phosphate phosphohydrolase | H2O + Inositol 3-phosphate → Phosphate + L-Inositol | cytosol | 3.1.3.25 | MSMEG_2762 and MSMEG_3116 | -
rxn00879_c0: myo-Inositol:NAD+ 2-oxidoreductase | NAD + L-Inositol ⇌ NADH + H+ + 2-Inosose | cytosol | 1.1.1.18 | MSMEG_4666 | -